Organism: Mus musculus (translated from human by orthology)

Regulation collected from pathway and interaction resources:
- Sp1 activates [this gene product] [SPIKE; PMID 15955096]
- E2f4 (Transcription factor E2F4) regulates transcription of [this gene product] [HTRIdb; PMID 17531812]
- Sp1 induces transcription of [this gene product] [ExTRI, NTNU.Curated, SIGNOR, TRRUST, DoRothEA confidence D; PMID 15955096]
- Yy1 (Transcriptional repressor protein YY1) induces transcription of [this gene product] [ExTRI, NTNU.Curated, SIGNOR, TRRUST, DoRothEA confidence D; PMID 15955096]

Target: Atp2c1
Identifier: Q80XR2
Protein name: Calcium-transporting ATPase type 2C member 1